# Flagellar assembly - Candidatus Endoriftia persephonae
KEGG pathway eps02040
Organism: Candidatus Endoriftia persephonae (Prokaryotes > Bacteria > other Gammaproteobacteria > Endoriftia)
Derived from the reference map by orthology, which does not show that the pathway is active here.
Class: Cellular Processes > Cell motility

Genes
fliE (L0Y14_11005): flagellar hook-basal body complex protein FliE [K02408]
fliF (L0Y14_11000): flagellar M-ring protein FliF [K02409]
fliG (L0Y14_10995): flagellar motor switch protein FliG [K02410]
L0Y14_10990: flagellar assembly protein FliH [K02411]
fliI (L0Y14_10985): flagellar protein export ATPase FliI [K02412; EC 7.4.2.8]
fliJ (L0Y14_10980): flagellar export protein FliJ [K02413]
L0Y14_11205: flagellar hook-length control protein FliK [K02414]
L0Y14_12365: flagellar basal body-associated FliL family protein [K02415]
L0Y14_07965: flagellar basal body-associated FliL family protein [K02415]
fliM (L0Y14_12360): flagellar motor switch protein FliM [K02416]
fliN (L0Y14_12355): flagellar motor switch protein FliN [K02417]
fliO (L0Y14_12350): flagellar biosynthetic protein FliO [K02418]
fliP (L0Y14_12345): flagellar type III secretion system pore protein FliP [K02419]
fliQ (L0Y14_12340): flagellar biosynthesis protein FliQ [K02420]
fliR (L0Y14_12335): flagellar biosynthetic protein FliR [K02421]
flhA (L0Y14_12325): flagellar biosynthesis protein FlhA [K02400]
flhB (L0Y14_12330): flagellar type III secretion system protein FlhB [K02401]
flgA (L0Y14_02365): flagellar basal body P-ring formation protein FlgA [K02386]
flgB (L0Y14_02370): flagellar basal body rod protein FlgB [K02387]
flgC (L0Y14_02375): flagellar basal body rod protein FlgC [K02388]
L0Y14_02380: flagellar hook assembly protein FlgD [K02389]
flgF (L0Y14_02390): flagellar basal-body rod protein FlgF [K02391]
flgG (L0Y14_02395): flagellar basal-body rod protein FlgG [K02392]
flgH (L0Y14_02400): flagellar basal body L-ring protein FlgH [K02393]
L0Y14_02405: flagellar basal body P-ring protein FlgI [K02394]
flgJ (L0Y14_02410): flagellar assembly peptidoglycan hydrolase FlgJ [K02395]
flgK (L0Y14_02415): flagellar hook-associated protein FlgK [K02396]
flgL (L0Y14_02420): flagellar hook-associated protein FlgL [K02397]
L0Y14_08510: OmpA family protein [K21218]
L0Y14_02540: flagellin FliC [K02406]
fliD (L0Y14_02550): flagellar filament capping protein FliD [K02407]
fliS (L0Y14_02555): flagellar export chaperone FliS [K02422]
L0Y14_12290: flagellar motor protein [K02556]
pomA (L0Y14_09750): flagellar motor protein PomA [K02556]
motD (L0Y14_12285): flagellar motor protein MotD [K02557]
L0Y14_13520: peptidoglycan -binding protein [K02557]
tssL (L0Y14_09745): type VI secretion system protein TssL, long form [K02557]
flgM (L0Y14_02360): flagellar biosynthesis anti-sigma factor FlgM [K02398]
L0Y14_02355: flagellar protein FlgN [K02399]
rpoD (L0Y14_11640): RNA polymerase sigma factor RpoD [K03086]
L0Y14_11020: sigma-54 dependent transcriptional regulator [K10941]
L0Y14_15500: RNA polymerase factor sigma-54 [K03092]
L0Y14_11010: sigma-54 dependent transcriptional regulator [K10943]
L0Y14_12310: RNA polymerase sigma factor FliA [K02405]

Related pathways
Bacterial chemotaxis; Bacterial secretion system
